A KEGG organism pathway
Organism: Croceiramulus getboli (Prokaryotes > Bacteria > Bacteroidota > Croceiramulus)
Projected from a reference pathway through KEGG orthologs, so not all of it need apply to this organism.
Only part of this genome's gene assignments is listed here.

Genes
polA (P8624_03425): DNA polymerase I [K02335; EC 2.7.7.7]

Name of this pathway: Nucleotide excision repair - Croceiramulus getboli
KEGG pathway cget03420
Class: Genetic Information Processing > Replication and repair

Nucleotide excision repair (NER) is a mechanism to recognize and repair bulky DNA damage caused by compounds, environmental carcinogens, and exposure to UV-light. In humans hereditary defects in the NER pathway are linked to at least three diseases: xeroderma pigmentosum (XP), Cockayne syndrome (CS), and trichothiodystrophy (TTD). The repair of damaged DNA involves at least 30 polypeptides within two different sub-pathways of NER known as transcription-coupled repair (TCR-NER) and global genome repair (GGR-NER). TCR refers to the expedited repair of lesions located in the actively transcribed strand of genes by RNA polymerase II (RNAP II). In GGR-NER the first step of damage recognition involves XPC-hHR23B complex together with XPE complex (in prokaryotes, uvrAB complex). The following steps of GGR-NER and TCR-NER are similar.
